# Biosynthesis of various plant secondary metabolites - Methanosarcina horonobensis
KEGG pathway mhor00999
Organism: Methanosarcina horonobensis (Prokaryotes > Archaea > Methanobacteriota > Methanosarcina)
The steps and any description are KEGG's general ones. This genome's genes are matched to them by orthology.
Class: Metabolism > Biosynthesis of other secondary metabolites

Reactions
- L-Methionine => S-Adenosyl-L-methionine. Orthophosphate + Diphosphate + S-Adenosyl-L-methionine <=> ATP + L-Methionine + H2O (R00177, EC 2.5.1.6). Catalysed by S-adenosylmethionine synthetase: MSHOH_3273, MSHOH_3903.
- 3-Dehydroshikimate => 3,5-Dehydroshikimate. 3-Dehydroshikimate + NADP+ <=> 3,5-Dehydroshikimate + NADPH + H+ (R12885, EC 1.1.1.25). Catalysed by shikimate dehydrogenase: MSHOH_0047.
